Organism: Streptomyces chattanoogensis. Proteins placed by automatic annotation (unreviewed entries).

Sub-pathway: FMN from riboflavin (ATP route)
Step 1 of 1: riboflavin kinase (EC 2.7.1.26); FAD synthase (EC 2.7.7.2). Genes: ADL29_19535 (A0A0N0GZ13)
  riboflavin + ATP = FMN + ADP + H(+) [RHEA:14357]
  FMN + ATP + H(+) = FAD + diphosphate [RHEA:17237]

Pathway: FMN biosynthesis (cofactor biosynthesis) in Streptomyces chattanoogensis.
